Organism: Helianthus annuus
Source: MapMan bin assignment (PLAZA 5.0)

Genes assigned to this bin (1):
- HanXRQChr11g0353951

MapMan bin: Protein biosynthesis > organelle machinery > plastidial ribosome > small ribosomal subunit proteome > component psRPS1
Identifier: 17.7.2.2.1
Parent bin: Protein biosynthesis > organelle machinery > plastidial ribosome > small ribosomal subunit proteome
